AGORA2 Anaerococcus rubeinfantis DSM 101186: tRNA Charging
Organism: Anaerococcus rubeinfantis DSM 101186
3 reactions and 3 genes.

1. Prolyl-tRNA synthetase, EC 6.1.1.15
   ATP + L-proline + tRNA(Pro) -> AMP + Diphosphate + L-Prolyl-tRNA(Pro)  (cytosol)
   Genes: BN3265_RS03655

2. glutamyl-tRNA reductase, EC 1.2.1.70
   L-Glutamyl-tRNA(Glu) + H+ + NADPH -> L-Glutamate 1-semialdehyde + NADP+ + tRNA (Glu)  (cytosol)
   Genes: BN3265_RS08495

3. Glutamyl-tRNA synthetase, EC 6.1.1.17
   ATP + L-glutamate + tRNA (Glu) -> AMP + L-Glutamyl-tRNA(Glu) + Diphosphate  (cytosol)
   Genes: BN3265_RS00260 or BN3265_RS00260

Genes: BN3265_RS08495, BN3265_RS00260, BN3265_RS03655